Pathway: Exopolysaccharide biosynthesis - Helicobacter pylori 26695
KEGG pathway heo00543
Organism: Helicobacter pylori 26695 (Prokaryotes > Bacteria > Campylobacterota > Helicobacter)
Projected from a reference pathway through KEGG orthologs, so not all of it need apply to this organism.
Class: Metabolism > Glycan biosynthesis and metabolism

Extracellular polysaccharides or exopolysaccharides (EPS) are diverse macromolecules synthesized by microorganisms and secreted into the surrounding environment. Major parts of biofilms for bacterial communities are formed by exopolysaccharides, such as colonic acid, alginate, Psl polysaccharide, poly-N-acetyl-glucosamine and vibrio polysaccharide. Other examples of EPSs include amylovoran and stewartan in plant-pathogenic bacteria, as well as industrially used xanthan.

Genes
* C694_04380: alginate O-acetylation protein (algI) [K19294]
* C694_06265: serine acetyltransferase [K00640; EC 2.3.1.30]
